One subsystem of AGORA2 Erysipelatoclostridium ramosum ERR1203924, a genome-scale metabolic model of Erysipelatoclostridium ramosum ERR1203924, version 2.01: 7 reactions and 5 genes.

- Fe2+ + Protoporphyrin -> 2 H+ + Protoheme in the cytosol. Ferrochelatase, Cytosol, no gene assigned.
- L-Glutamate 1-semialdehyde <-> 5-Amino-4-oxopentanoate in the cytosol. glutamate-1-semialdehyde aminotransferase (EC 5.4.3.8), encoded by ERR1203924.contigs.RAST.CDS.1155.
- 2 5-Amino-4-oxopentanoate -> 2 H2O + H+ + Porphobilinogen in the cytosol. Porphobilinogen Synthase (EC 4.2.1.24), encoded by ERR1203924.contigs.RAST.CDS.1156.
- H2O + 4 Porphobilinogen -> Hydroxymethylbilane + 4 Ammonium in the cytosol. Hydroxymethylbilane Synthase (EC 2.5.1.61, 4.3.1.8), encoded by ERR1203924.contigs.RAST.CDS.1158.
- Hydroxymethylbilane -> H2O + Uroporphyrinogen III in the cytosol. Uroporphyrinogen-Iii Synthase (EC 4.2.1.75), encoded by ERR1203924.contigs.RAST.CDS.1157.
- 4 H+ + Uroporphyrinogen III -> 4 CO2 + Coproporphyrinogen III in the cytosol. Uroporphyrinogen Decarboxylase (Uroporphyrinogen Iii) (EC 4.1.1.37), no gene assigned.
- Coproporphyrinogen III + 2 H+ + O2 -> 2 CO2 + 2 H2O + Protoporphyrinogen IX in the cytosol. Coproporphyrinogen Oxidase (O2 Required) (EC 1.3.3.3), encoded by ERR1203924.contigs.RAST.CDS.2096.

Genes: ERR1203924.contigs.RAST.CDS.2096, ERR1203924.contigs.RAST.CDS.1155, ERR1203924.contigs.RAST.CDS.1158, ERR1203924.contigs.RAST.CDS.1156, ERR1203924.contigs.RAST.CDS.1157

Subsystem: Heme synthesis